Organism: Terrabacter aerolatus. Proteins placed by automatic annotation (unreviewed entries).

Sub-pathway: CDP-diacylglycerol from sn-glycerol 3-phosphate
Step 3 of 3: phosphatidate cytidylyltransferase (EC 2.7.7.41). Genes: TAE01_07300 (A0A512CY30)
  a 1,2-diacyl-sn-glycero-3-phosphate + CTP + H(+) = a CDP-1,2-diacyl-sn-glycerol + diphosphate [RHEA:16229]

Pathway: CDP-diacylglycerol biosynthesis (phospholipid metabolism) in Terrabacter aerolatus.
